Type IVB secretion/DNA transfer system in Bordetella petrii DSM 12804

Genome GCF_000067205.1 (Betaproteobacteria); 1 of 7 orthologous groups present.

- DotG, Type IVB secretion/DNA transfer system protein DotG/IcmE, contains pentapeptide repeats (COG1357): BPET_RS02610 (WP_012247544.1, 875 aa), BPET_RS02615 (WP_012247545.1, 365 aa), BPET_RS08210 (WP_012248541.1, 878 aa), BPET_RS08215 (WP_012248542.1, 349 aa), BPET_RS12410 (WP_012249363.1, 873 aa), BPET_RS26625 (WP_158310080.1, 314 aa)
Not found in this genome: DotC (COG6034), DotD (COG6035), DotE (COG6036), DotF (COG6037), DotH (COG6038), DotN (COG6039)
